A KEGG organism pathway
Organism: Vibrio cholerae O1 O395 (Prokaryotes > Bacteria > other Gammaproteobacteria > Vibrio)
Derived from the reference map by orthology, which does not show that the pathway is active here.

[Reaction sequence 1]
1. GTP => Formamidopyrimidine nucleoside triphosphate. GTP + H2O <=> Formamidopyrimidine nucleoside triphosphate (R00428, EC 3.5.4.16). Catalysed by GTP cyclohydrolase IA: folE (VC0395_0558).
2. Formamidopyrimidine nucleoside triphosphate => 2,5-Diaminopyrimidine nucleoside triphosphate. Formamidopyrimidine nucleoside triphosphate + H2O <=> 2,5-Diaminopyrimidine nucleoside triphosphate + Formate (R05046, EC 3.5.4.16). Catalysed by GTP cyclohydrolase IA: folE.
3. 2,5-Diaminopyrimidine nucleoside triphosphate <=> 2,5-Diamino-6-(5'-triphosphoryl-3',4'-trihydroxy-2'-oxopentyl)-amino-4-oxopyrimidine (R05048, EC 3.5.4.16). Catalysed by GTP cyclohydrolase IA: folE.
4. 2,5-Diamino-6-(5'-triphosphoryl-3',4'-trihydroxy-2'-oxopentyl)-amino-4-oxopyrimidine => 7,8-Dihydroneopterin 3'-triphosphate. 7,8-Dihydroneopterin 3'-triphosphate + H2O <=> 2,5-Diamino-6-(5'-triphosphoryl-3',4'-trihydroxy-2'-oxopentyl)-amino-4-oxopyrimidine (R04639, EC 3.5.4.16). Catalysed by GTP cyclohydrolase IA: folE.
5. 7,8-Dihydroneopterin 3'-triphosphate => 6-Carboxy-5,6,7,8-tetrahydropterin. 7,8-Dihydroneopterin 3'-triphosphate + H2O <=> 6-Carboxy-5,6,7,8-tetrahydropterin + Acetaldehyde + Triphosphate (R09959, EC 4.1.2.50). Catalysed by 6-pyruvoyltetrahydropterin/6-carboxytetrahydropterin synthase: VC0395_A0917.
6. 6-Carboxy-5,6,7,8-tetrahydropterin => 7-Carboxy-7-carbaguanine. 6-Carboxy-5,6,7,8-tetrahydropterin <=> 7-Carboxy-7-carbaguanine + Ammonia (R10002, EC 4.3.99.3). Catalysed by 7-carboxy-7-deazaguanine synthase: VC0395_A0978.
7. 7-Carboxy-7-carbaguanine => 7-Cyano-7-carbaguanine. 2 ATP + Ammonia + 7-Carboxy-7-carbaguanine <=> 2 AMP + 2 Diphosphate + 7-Cyano-7-carbaguanine (R09978, EC 6.3.4.20). Catalysed by 7-cyano-7-deazaguanine synthase: exsB (VC0395_A0980).
8. 7-Cyano-7-carbaguanine => 7-Aminomethyl-7-carbaguanine. 7-Aminomethyl-7-carbaguanine + 2 NADP+ <=> 7-Cyano-7-carbaguanine + 2 NADPH + 2 H+ (R07605, EC 1.7.1.13). Catalysed by 7-cyano-7-deazaguanine reductase: VC0395_A0424.

[Reaction sequence 2]
1. GTP => (8S)-3',8-Cyclo-7,8-dihydroguanosine 5'-triphosphate. GTP + S-Adenosyl-L-methionine + Reduced acceptor <=> (8S)-3',8-Cyclo-7,8-dihydroguanosine 5'-triphosphate + 5'-Deoxyadenosine + L-Methionine + Acceptor (R09394, EC 4.1.99.22). Catalysed by GTP 3',8-cyclase: moaA (VC0395_A0544).
2. (8S)-3',8-Cyclo-7,8-dihydroguanosine 5'-triphosphate => Precursor Z. (8S)-3',8-Cyclo-7,8-dihydroguanosine 5'-triphosphate + H2O <=> Precursor Z + Diphosphate (R11372, EC 4.6.1.17). Catalysed by cyclic pyranopterin monophosphate synthase: moaC (VC0395_A0546).
3. Precursor Z => Molybdopterin. Precursor Z + 2 Thiocarboxy-[sulfur-carrier protein] <=> Molybdopterin + 2 Sulfur-carrier protein (R09395, EC 2.8.1.12). Catalysed by molybdopterin synthase catalytic subunit: moaE (VC0395_A0548).
4. Molybdopterin => Adenylated molybdopterin. ATP + Molybdopterin <=> Diphosphate + Adenylated molybdopterin (R09726, EC 2.7.7.75). Catalysed by molybdopterin adenylyltransferase: moaB (VC0395_A0545).
5. Adenylated molybdopterin => Molybdoenzyme molybdenum cofactor. Adenylated molybdopterin + Molybdate <=> Molybdoenzyme molybdenum cofactor + AMP + H2O (R09735, EC 2.10.1.1). Catalysed by molybdopterin molybdotransferase: moeA-1 (VC0395_A1134), moeA-2 (VC0395_0559).

[Reaction sequence 3 (genes listed for only part of it)]
1. GTP => Formamidopyrimidine nucleoside triphosphate. Reaction R00428 (folE), as in step 1 of reaction sequence 1.
2. Formamidopyrimidine nucleoside triphosphate => 2,5-Diaminopyrimidine nucleoside triphosphate. Reaction R05046 (folE), as in step 2 of reaction sequence 1.
3. 2,5-Diaminopyrimidine nucleoside triphosphate => 2,5-Diamino-6-(5'-triphosphoryl-3',4'-trihydroxy-2'-oxopentyl)-amino-4-oxopyrimidine. Reaction R05048 (folE), as in step 3 of reaction sequence 1.
4. 2,5-Diamino-6-(5'-triphosphoryl-3',4'-trihydroxy-2'-oxopentyl)-amino-4-oxopyrimidine => 7,8-Dihydroneopterin 3'-triphosphate. Reaction R04639 (folE), as in step 4 of reaction sequence 1.
5. 7,8-Dihydroneopterin 3'-triphosphate => Dihydroneopterin phosphate. Reaction R04638. No gene is listed for this step.
6. Dihydroneopterin phosphate => 7,8-Dihydroneopterin. Reaction R04621. No gene is listed for this step.
7. 7,8-Dihydroneopterin => 6-(Hydroxymethyl)-7,8-dihydropterin. 7,8-Dihydroneopterin <=> Glycolaldehyde + 6-(Hydroxymethyl)-7,8-dihydropterin (R03504, EC 4.1.2.25). Catalysed by 7,8-dihydroneopterin aldolase/epimerase/oxygenase: VC0395_A0052.
8. 6-(Hydroxymethyl)-7,8-dihydropterin => 6-Hydroxymethyl-7,8-dihydropterin diphosphate. ATP + 6-(Hydroxymethyl)-7,8-dihydropterin <=> AMP + 6-Hydroxymethyl-7,8-dihydropterin diphosphate (R03503, EC 2.7.6.3). Catalysed by 2-amino-4-hydroxy-6-hydroxymethyldihydropteridine diphosphokinase: folK-1 (VC0395_A0053), folK-2 (VC0395_A0124).
9. From the product of step 7: 6-(Hydroxymethyl)-7,8-dihydropterin => Dihydropteroate. 6-(Hydroxymethyl)-7,8-dihydropterin + 4-Aminobenzoate <=> Dihydropteroate + H2O (R03066, EC 2.5.1.15). Catalysed by dihydropteroate synthase: folP (VC0395_A0167).
10. From the product of step 8: 6-Hydroxymethyl-7,8-dihydropterin diphosphate => Dihydropteroate. 6-Hydroxymethyl-7,8-dihydropterin diphosphate + 4-Aminobenzoate <=> Diphosphate + Dihydropteroate (R03067, EC 2.5.1.15). Catalysed by dihydropteroate synthase: folP.
11. Dihydropteroate => Dihydrofolate. ATP + Dihydropteroate + L-Glutamate <=> ADP + Orthophosphate + Dihydrofolate (R02237, EC 6.3.2.12, 6.3.2.17). Catalysed by dihydrofolate synthase / folylpolyglutamate synthase: folC (VC0395_A0522).
12. Dihydrofolate <=> Tetrahydrofolate. Tetrahydrofolate + NAD+ <=> Dihydrofolate + NADH + H+ (R00936, EC 1.5.1.3). Catalysed by dihydrofolate reductase: folA (VC0395_A2858). Alternatively: Tetrahydrofolate + NADP+ <=> Dihydrofolate + NADPH + H+ (R00939, EC 1.5.1.3). Catalysed by dihydrofolate reductase: folA.

[Further reactions]
  GTP => 2,5-Diamino-6-(5-phospho-D-ribosylamino)pyrimidin-4(3H)-one. GTP + 4 H2O <=> Formate + 2,5-Diamino-6-(5-phospho-D-ribosylamino)pyrimidin-4(3H)-one + 2 Orthophosphate (R00425, EC 3.5.4.25). Catalysed by GTP cyclohydrolase II: ribA (VC0395_A0882); 3,4-dihydroxy 2-butanone 4-phosphate synthase / GTP cyclohydrolase II: ribB_A (VC0395_A1859).
  7,8-Dihydroneopterin 3'-triphosphate => 6-Pyruvoyltetrahydropterin. 7,8-Dihydroneopterin 3'-triphosphate <=> 6-Pyruvoyltetrahydropterin + Triphosphate (R04286, EC 4.2.3.12). Catalysed by 6-pyruvoyltetrahydropterin/6-carboxytetrahydropterin synthase: VC0395_A0917.
  7,8-Dihydroneopterin => 7,8-Dihydroxanthopterin. 7,8-Dihydroneopterin + Oxygen <=> 7,8-Dihydroxanthopterin + Formate + Glycolaldehyde (R11037, EC 1.13.11.81). Catalysed by 7,8-dihydroneopterin aldolase/epimerase/oxygenase: VC0395_A0052.
  7,8-Dihydroneopterin <=> 7,8-Dihydromonapterin (R11073, EC 5.1.99.8). Catalysed by 7,8-dihydroneopterin aldolase/epimerase/oxygenase: VC0395_A0052.
  Dihydrofolate <=> Folate. Dihydrofolate + NAD+ <=> Folate + NADH + H+ (R02235, EC 1.5.1.3). Catalysed by dihydrofolate reductase: folA.
  Folate => Tetrahydrofolate. Tetrahydrofolate + 2 NAD+ <=> Folate + 2 NADH + 2 H+ (R00937, EC 1.5.1.3). Catalysed by dihydrofolate reductase: folA.
  Tetrahydrofolate <=> THF-L-glutamate. ATP + Tetrahydrofolate + L-Glutamate <=> ADP + Orthophosphate + THF-L-glutamate (R00942, EC 6.3.2.17). Catalysed by dihydrofolate synthase / folylpolyglutamate synthase: folC.
  Folate => Tetrahydrofolate. Tetrahydrofolate + 2 NADP+ <=> Folate + 2 NADPH + 2 H+ (R00940, EC 1.5.1.3). Catalysed by dihydrofolate reductase: folA.
  Dihydrofolate <=> Folate. Dihydrofolate + NADP+ <=> Folate + NADPH + H+ (R02236, EC 1.5.1.3). Catalysed by dihydrofolate reductase: folA.
  Tetrahydrobiopterin => 4a-Hydroxytetrahydrobiopterin. L-Phenylalanine + Tetrahydrobiopterin + Oxygen <=> L-Tyrosine + 4a-Hydroxytetrahydrobiopterin (R07211, EC 1.14.16.1). Catalysed by phenylalanine-4-hydroxylase: phhA (VC0395_0407).
  4a-Hydroxytetrahydrobiopterin => Dihydrobiopterin. 4a-Hydroxytetrahydrobiopterin <=> Dihydrobiopterin + H2O (R04734, EC 4.2.1.96). Catalysed by 4a-hydroxytetrahydrobiopterin dehydratase: phhB (VC0395_0408).
  7,8-Dihydrobiopterin => Tetrahydrobiopterin. Tetrahydrobiopterin + NADP+ <=> 7,8-Dihydrobiopterin + NADPH + H+ (R11765, EC 1.5.1.3). Catalysed by dihydrofolate reductase: folA.
  Molybdoenzyme molybdenum cofactor => Guanylyl molybdenum cofactor. Molybdoenzyme molybdenum cofactor + GTP <=> Guanylyl molybdenum cofactor + Diphosphate (R11581, EC 2.7.7.77). Catalysed by molybdenum cofactor guanylyltransferase: mobA (VC0395_A1133).
  Chorismate => 4-Amino-4-deoxychorismate. Chorismate + L-Glutamine <=> 4-Amino-4-deoxychorismate + L-Glutamate (R01716, EC 2.6.1.85). Catalysed by para-aminobenzoate synthetase component II: pabA (VC0395_A2196); para-aminobenzoate synthetase component I: pabB (VC0395_A0921).
  4-Amino-4-deoxychorismate => 4-Aminobenzoate. 4-Amino-4-deoxychorismate <=> 4-Aminobenzoate + Pyruvate (R05553, EC 4.1.3.38). Catalysed by 4-amino-4-deoxychorismate lyase: pabC (VC0395_A1604).
  THF-polyglutamate <=> THF-polyglutamate. ATP + THF-polyglutamate(n) + L-Glutamate <=> ADP + Orthophosphate + THF-polyglutamate(n+1) (R04241, EC 6.3.2.17). Catalysed by dihydrofolate synthase / folylpolyglutamate synthase: folC.

The pathway described above: Folate biosynthesis - Vibrio cholerae O1 O395
KEGG pathway vco00790
Class: Metabolism > Metabolism of cofactors and vitamins

[Modules complete in this genome]
  Molybdenum cofactor biosynthesis, GTP => molybdenum cofactor (M00880)
  PreQ1 biosynthesis, GTP => 7-Aminomethyl-7-deazaguanine (M00988)
